CoA synthesis in Psychrobacter glaciei
Subsystem of Psychrobacter_glaciei_A18_bc62_testmultiplegenomes (TheMEMOLab/SalmonMicrobialGenomeAtlas_SMGA), a genome-scale metabolic model of Psychrobacter glaciei. It holds 10 reactions and 6 genes.

- apoprotein + CoA => acyl carrier protein + H+ + adenosine 3,5-bismonophosphate(4-) in the cytosol. acyl-carrier protein synthase (EC 2.7.8.7), no gene assigned.
- 3-methyl-2-oxobutanoate + H2O + 5,10-Methylenetetrahydrofolate => 2-Dehydropantoate + 5,6,7,8-Tetrahydrofolate in the cytosol. 3-methyl-2-oxobutanoate hydroxymethyltransferase (EC 2.1.2.11), encoded by Psychrobacter_glaciei_A18_bc62__testmultiplegenomes.RAST.CDS.2556.
- beta-alanine + ATP + (R)-Pantoate => AMP + H+ + (R)-Pantothenate + Diphosphate in the cytosol. pantothenate synthase (EC 6.3.2.1), encoded by Psychrobacter_glaciei_A18_bc62__testmultiplegenomes.RAST.CDS.2555.
- ATP + (R)-Pantothenate => D-4-Phosphopantothenate + ADP + H+ in the cytosol. Pantothenate Kinase (EC 2.7.1.33), encoded by Psychrobacter_glaciei_A18_bc62__testmultiplegenomes.RAST.CDS.2267.
- D-4-Phosphopantothenate + ATP + L-cysteine => N-((R)-4-Phosphopantothenoyl)-L-cysteine + AMP + H+ + Diphosphate in the cytosol. Phosphopantothenate-Cysteine Ligase (EC 6.3.2, 6.3.2.5), encoded by Psychrobacter_glaciei_A18_bc62__testmultiplegenomes.RAST.CDS.153.
- N-((R)-4-Phosphopantothenoyl)-L-cysteine + H+ => CO2 + Pantetheine 4-phosphate in the cytosol. Phosphopantothenoylcysteine Decarboxylase (EC 4.1.1.36), encoded by Psychrobacter_glaciei_A18_bc62__testmultiplegenomes.RAST.CDS.153.
- ATP + H+ + Pantetheine 4-phosphate => Dephospho-CoA + Diphosphate in the cytosol. Phosphopantetheine Adenylyltransferase (Ec 2.7.7.3), encoded by Psychrobacter_glaciei_A18_bc62__testmultiplegenomes.RAST.CDS.2246.
- ATP + Dephospho-CoA => ADP + CoA + H+ in the cytosol. Dephospho Coenzyme A Kinase (EC 2.7.1.24), encoded by Psychrobacter_glaciei_A18_bc62__testmultiplegenomes.RAST.CDS.2646.
- ATP + pantetheine <=> ADP + H+ + Pantetheine 4-phosphate in the cytosol. ATP:Pantothenate 4-Phosphotransferase, encoded by Psychrobacter_glaciei_A18_bc62__testmultiplegenomes.RAST.CDS.2267.
- D-4-Phosphopantothenate + CTP + L-cysteine => N-((R)-4-Phosphopantothenoyl)-L-cysteine + CMP + H+ + Diphosphate in the cytosol. (R)-4-Phosphopantothenate:L-Cysteine Ligase Ec:6.3.2.5, encoded by Psychrobacter_glaciei_A18_bc62__testmultiplegenomes.RAST.CDS.153.

Genes: Psychrobacter_glaciei_A18_bc62__testmultiplegenomes.RAST.CDS.2646, Psychrobacter_glaciei_A18_bc62__testmultiplegenomes.RAST.CDS.2556, Psychrobacter_glaciei_A18_bc62__testmultiplegenomes.RAST.CDS.2555, Psychrobacter_glaciei_A18_bc62__testmultiplegenomes.RAST.CDS.2267, Psychrobacter_glaciei_A18_bc62__testmultiplegenomes.RAST.CDS.153, Psychrobacter_glaciei_A18_bc62__testmultiplegenomes.RAST.CDS.2246